# Chromatin organisation > DNA methylation > RNA-independent DNA methylation > ASI1-AIPP1-EDM2 chromatin silencing regulator complex > component AIPP1/EDM3

Organism: Aquilegia oxysepala
Source: MapMan bin assignment (PLAZA 5.0)

Genes assigned to this bin (3):
- Aqoxy7G02681
- Aqoxy7G02974
- Aqoxy285s002

Identifier: 12.5.2.5.2
Parent bin: Chromatin organisation > DNA methylation > RNA-independent DNA methylation > ASI1-AIPP1-EDM2 chromatin silencing regulator complex
